One subsystem of AGORA2 Providencia rustigianii DSM 4541, a genome-scale metabolic model of Providencia rustigianii DSM 4541, version 2.01: 24 reactions and 52 genes.
Reactions are grouped by the subsystem they have in other AGORA2 strains.

1. aconitase (half-reaction A, Citrate hydro-lyase), EC 4.2.1.3
   Citrate <-> cis-Aconitate + Water  (cytoplasm)
   Genes: 500637.6.peg.2165 or 500637.6.peg.3245 or 500637.6.peg.3702 or 500637.6.peg.6201
   MetaNetX MNXR443

2. aconitase (half-reaction B, Isocitrate hydro-lyase), EC 4.2.1.3
   cis-Aconitate + Water <-> Isocitrate  (cytoplasm)
   Genes: 500637.6.peg.2165 or 500637.6.peg.3245 or 500637.6.peg.3702 or 500637.6.peg.6201
   MetaNetX MNXR30609

3. Isocitrate Dehydrogenase (NADP), EC 1.1.1.42
   Isocitrate + Nicotinamide adenine dinucleotide phosphate -> 2-Oxoglutarate + Carbon dioxide + Nicotinamide adenine dinucleotide phosphate - reduced  (cytoplasm)
   Genes: 500637.6.peg.1853 or 500637.6.peg.5695

4. 2-oxoglutarate dehydrogenase, EC 1.2.4.2
   2-Oxoglutarate + proton + Thiamine diphosphate -> 3-Carboxy-1-hydroxypropyl-ThPP + Carbon dioxide  (cytoplasm)
   Genes: 500637.6.peg.2677 or 500637.6.peg.4557
   MetaNetX MNXR70375

5. 3-Carboxy-1-hydroxypropyl-ThPP:lipoamide, EC 1.2.4.2
   3-Carboxy-1-hydroxypropyl-ThPP + lipoamide <-> S-Succinyldihydrolipoamide + Thiamine diphosphate  (cytoplasm)
   Genes: 500637.6.peg.2677 or 500637.6.peg.4557
   MetaNetX MNXR79613

6. Isocitrate lyase, EC 4.1.3.1
   Isocitrate -> glyoxylate + Succinate  (cytoplasm)
   Genes: 500637.6.peg.2445 or 500637.6.peg.6943
   MetaNetX MNXR31733

7. succinate dehydrogenase
   Flavin adenine dinucleotide oxidized + Succinate -> Flavin adenine dinucleotide reduced + Fumarate  (cytoplasm)
   Genes: (500637.6.peg.2673 and 500637.6.peg.2674 and 500637.6.peg.2675 and 500637.6.peg.2676) or (500637.6.peg.4558 and 500637.6.peg.4559 and 500637.6.peg.4560 and 500637.6.peg.4561) or (500637.6.peg.5541 and 500637.6.peg.5542 and 500637.6.peg.5543 and 500637.6.peg.5544) or (500637.6.peg.813 and 500637.6.peg.814 and 500637.6.peg.815 and 500637.6.peg.816)

8. fumarate reductase, EC 1.3.99.1
   Fumarate + Menaquinol 8 -> Menaquinone 8 + Succinate  (cytoplasm)
   Genes: (500637.6.peg.2673 and 500637.6.peg.2674 and 500637.6.peg.2675 and 500637.6.peg.2676 and 500637.6.peg.5543 and 500637.6.peg.5544) or (500637.6.peg.2673 and 500637.6.peg.2674 and 500637.6.peg.813 and 500637.6.peg.814) or (500637.6.peg.4558 and 500637.6.peg.4559 and 500637.6.peg.4560 and 500637.6.peg.4561 and 500637.6.peg.5541 and 500637.6.peg.5542 and 500637.6.peg.5543 and 500637.6.peg.5544) or (500637.6.peg.4560 and 500637.6.peg.4561 and 500637.6.peg.813 and 500637.6.peg.814 and 500637.6.peg.815 and 500637.6.peg.816)
   MetaNetX MNXR26704

9. Malate dehydrogenase (menaquinone 8 as acceptor), EC 1.1.5.4
   L-malate + Menaquinone 8 -> Menaquinol 8 + Oxaloacetate  (cytoplasm)
   Genes: 500637.6.peg.4826 or 500637.6.peg.606
   MetaNetX MNXR26688

10. Malate Dehydrogenase, EC 1.1.1.299, 1.1.1.37
   L-malate + Nicotinamide adenine dinucleotide <-> proton + Nicotinamide adenine dinucleotide - reduced + Oxaloacetate  (cytoplasm)
   Genes: 500637.6.peg.4807 or 500637.6.peg.625
   Rhea 21435; KEGG R00342; MetaNetX MNXR101439

11. Oxaloacetate synthase, reversible, EC 2.3.3.1, 2.3.3.3, 4.1.3.7
   Citrate + Coenzyme A + proton <-> Acetyl-CoA + Water + Oxaloacetate  (cytoplasm)
   Genes: 500637.6.peg.2672 or 500637.6.peg.4562
   MetaNetX MNXR1298

12. phosphoenolpyruvate carboxykinase, EC 4.1.1.49
   ATP + Oxaloacetate -> ADP + Carbon dioxide + Phosphoenolpyruvate  (cytoplasm)
   Genes: 500637.6.peg.1134 or 500637.6.peg.5226

13. succinate dehydrogenase (irreversible) (menaquinone8)
   Menaquinone 8 + Succinate -> Fumarate + Menaquinol 8  (cytoplasm)
   Genes: (500637.6.peg.2673 and 500637.6.peg.2674 and 500637.6.peg.2675 and 500637.6.peg.2676) or (500637.6.peg.4558 and 500637.6.peg.4559 and 500637.6.peg.4560 and 500637.6.peg.4561) or (500637.6.peg.5541 and 500637.6.peg.5542 and 500637.6.peg.5543 and 500637.6.peg.5544) or (500637.6.peg.813 and 500637.6.peg.814 and 500637.6.peg.815 and 500637.6.peg.816)

14. fumarate reductase, EC 1.3.99.1
   2-Demethylmenaquinol 8 + Fumarate -> 2-Demethylmenaquinone 8 + Succinate  (cytoplasm)
   Genes: (500637.6.peg.2673 and 500637.6.peg.2674 and 500637.6.peg.2675 and 500637.6.peg.2676 and 500637.6.peg.5543 and 500637.6.peg.5544) or (500637.6.peg.2673 and 500637.6.peg.2674 and 500637.6.peg.813 and 500637.6.peg.814) or (500637.6.peg.4558 and 500637.6.peg.4559 and 500637.6.peg.4560 and 500637.6.peg.4561 and 500637.6.peg.5541 and 500637.6.peg.5542 and 500637.6.peg.5543 and 500637.6.peg.5544) or (500637.6.peg.4560 and 500637.6.peg.4561 and 500637.6.peg.813 and 500637.6.peg.814 and 500637.6.peg.815 and 500637.6.peg.816)
   MetaNetX MNXR69006

15. succinate dehydrogenase (irreversible), EC 1.3.5.2
   Ubiquinone-8 + Succinate -> Fumarate + Ubiquinol-8  (cytoplasm)
   Genes: (500637.6.peg.2673 and 500637.6.peg.2674 and 500637.6.peg.2675 and 500637.6.peg.2676) or (500637.6.peg.4558 and 500637.6.peg.4559 and 500637.6.peg.4560 and 500637.6.peg.4561) or (500637.6.peg.5541 and 500637.6.peg.5542 and 500637.6.peg.5543 and 500637.6.peg.5544) or (500637.6.peg.813 and 500637.6.peg.814 and 500637.6.peg.815 and 500637.6.peg.816)
   MetaNetX MNXR69008

16. fumarate reductase, EC 1.3.99.1
   Fumarate + Ubiquinol-8 -> Ubiquinone-8 + Succinate  (cytoplasm)

17. succinyl-CoA synthetase (ADP-forming), EC 6.2.1.5
   ATP + Coenzyme A + Succinate <-> ADP + hydrogenphosphate + Succinyl-CoA  (cytoplasm)
   Genes: (500637.6.peg.2679 and 500637.6.peg.2680) or (500637.6.peg.4554 and 500637.6.peg.4555)
   MetaNetX MNXR4958

18. succinyl-CoA:enzyme N6-(dihydrolipoyl)lysine S-succinyltransferase, irreversible
   dihydrolipoamide + Succinyl-CoA -> S-Succinyldihydrolipoamide + Coenzyme A  (cytoplasm)
   Genes: 500637.6.peg.2678 or 500637.6.peg.4556

19. Fumarase, EC 4.2.1.2
   Fumarate + Water <-> L-malate  (cytoplasm)
   Genes: 500637.6.peg.3221 or 500637.6.peg.3726 or 500637.6.peg.4682 or 500637.6.peg.750
   Rhea 12463; KEGG R01082; MetaNetX MNXR99705

20. (S)-Malate:FAD oxidoreductase, irreversible
   Flavin adenine dinucleotide oxidized + L-malate -> Flavin adenine dinucleotide reduced + Oxaloacetate  (cytoplasm)
   Genes: 500637.6.peg.4826 or 500637.6.peg.606

21. Malate dehydrogenase (ubiquinone 8 as acceptor), EC 1.1.5.4
   L-malate + Ubiquinone-8 -> Oxaloacetate + Ubiquinol-8  (cytoplasm)
   Genes: 500637.6.peg.4826 or 500637.6.peg.606
   MetaNetX MNXR69427

22. malic enzyme (NAD), EC 1.1.1.38
   L-malate + Nicotinamide adenine dinucleotide -> Carbon dioxide + Nicotinamide adenine dinucleotide - reduced + Pyruvate  (cytoplasm)
   Genes: 500637.6.peg.3085 or 500637.6.peg.4474
   MetaNetX MNXR3470

23. Citrate Lyase, EC 4.1.3.6
   Citrate -> Acetate + Oxaloacetate  (cytoplasm)
   Genes: (500637.6.peg.2742 and 500637.6.peg.2743 and 500637.6.peg.2744) or (500637.6.peg.4122 and 500637.6.peg.4123 and 500637.6.peg.4124)
   Rhea 10763; KEGG R00362; MetaNetX MNXR96731

24. succinate dehyrdogenase, EC 1.3.99.1
   Flavin adenine dinucleotide reduced + Ubiquinone-8 <-> Flavin adenine dinucleotide oxidized + Ubiquinol-8  (cytoplasm)
   Genes: (500637.6.peg.2673 and 500637.6.peg.2674 and 500637.6.peg.2675 and 500637.6.peg.2676) or (500637.6.peg.4558 and 500637.6.peg.4559 and 500637.6.peg.4560 and 500637.6.peg.4561) or (500637.6.peg.5541 and 500637.6.peg.5542) or (500637.6.peg.815 and 500637.6.peg.816)
   MetaNetX MNXR84240

Subsystem: Citric acid cycle